Tetrahydrofolate biosynthesis in Leishmania enriettii

Class: Cofactor biosynthesis. Proteins placed by automatic annotation (unreviewed entries).

Sub-pathway: 5,6,7,8-tetrahydrofolate from 7,8-dihydrofolate
Step 1 of 1: dihydrofolate reductase (EC 1.5.1.3); thymidylate synthase (EC 2.1.1.45). Genes: CUR178_07528 (A0A836H6Z0)
  (6S)-5,6,7,8-tetrahydrofolate + NADP(+) = 7,8-dihydrofolate + NADPH + H(+) [RHEA:15009]
  dUMP + (6R)-5,10-methylene-5,6,7,8-tetrahydrofolate = 7,8-dihydrofolate + dTMP [RHEA:12104]
